UMP biosynthesis via salvage pathway in Hymenobacter metallicola

Class: Pyrimidine metabolism. Proteins placed by automatic annotation (unreviewed entries).

Other members. Genes: E5K02_11465 (A0A4Z0QAC4)
